Organism: Arabidopsis thaliana
Source: MapMan bin assignment (MapMan store resource 532)

Genes assigned to this bin (1):
- AT5G26680 (5'-3' exonuclease family protein)

MapMan bin: Cell division > DNA replication > maturation > flap structure-specific endonuclease (FEN1)
Identifier: 13.1.4.2
Parent bin: Cell division > DNA replication > maturation
